Organism: Setaria viridis
Source: MapMan bin assignment (PLAZA 5.0)

Genes assigned to this bin (1):
- LOC117859226 (splicing factor SF3a60 homolog)

MapMan bin: RNA processing > pre-mRNA splicing > U2-type-intron-specific major spliceosome > U2 small nuclear ribonucleoprotein particle (snRNP) > splicing factor 3A complex > component SF3A3
Identifier: 16.2.1.2.3.3
Parent bin: RNA processing > pre-mRNA splicing > U2-type-intron-specific major spliceosome > U2 small nuclear ribonucleoprotein particle (snRNP) > splicing factor 3A complex
